Butanoate metabolism - Brachybacterium halotolerans subsp. kimchii
KEGG pathway bhh00650
Organism: Brachybacterium halotolerans subsp. kimchii (Prokaryotes > Bacteria > Actinomycetota > Brachybacterium)
Derived from the reference map by orthology, which does not show that the pathway is active here.
Class: Metabolism > Carbohydrate metabolism

[Reactions]
  Acetyl-CoA <=> Acetoacetyl-CoA. 2 Acetyl-CoA <=> CoA + Acetoacetyl-CoA (R00238, EC 2.3.1.9). Catalysed by acetyl-CoA C-acetyltransferase: Bra3105_12660, Bra3105_16095.
  Acetoacetyl-CoA + Acetyl-CoA => (S)-3-Hydroxy-3-methylglutaryl-CoA. (S)-3-Hydroxy-3-methylglutaryl-CoA + CoA <=> Acetyl-CoA + H2O + Acetoacetyl-CoA (R01978, EC 2.3.3.10). Catalysed by hydroxymethylglutaryl-CoA synthase: Bra3105_00345.
  Succinate semialdehyde => Succinate. Succinate semialdehyde + NAD+ + H2O <=> Succinate + NADH + H+ (R00713, EC 1.2.1.16). Catalysed by succinate-semialdehyde dehydrogenase / glutarate-semialdehyde dehydrogenase: Bra3105_06045, Bra3105_13020, Bra3105_13955.
  Succinate semialdehyde => Succinate. Succinate semialdehyde + NADP+ + H2O <=> Succinate + NADPH + H+ (R00714, EC 1.2.1.16, 1.2.1.79). Catalysed by succinate-semialdehyde dehydrogenase / glutarate-semialdehyde dehydrogenase: Bra3105_06045, Bra3105_13020, Bra3105_13955.
  Succinate <=> Fumarate. Quinone + Succinate <=> Hydroquinone + Fumarate (R02164, EC 1.3.5.1). Catalysed by succinate dehydrogenase flavoprotein subunit: Bra3105_16575, sdhA (Bra3105_17100); succinate dehydrogenase iron-sulfur subunit: Bra3105_17095; succinate dehydrogenase cytochrome b subunit: sdhC (Bra3105_17110); succinate dehydrogenase membrane anchor subunit: Bra3105_17105.
  Pyruvate => (S)-2-Acetolactate. (S)-2-Acetolactate + CO2 <=> 2 Pyruvate (R00226, EC 2.2.1.6). Catalysed by acetolactate synthase I/II/III large subunit: Bra3105_00980; acetolactate synthase I/III small subunit: ilvN (Bra3105_00985).
  (R)-Acetoin <=> (R,R)-Butane-2,3-diol. (R,R)-Butane-2,3-diol + NAD+ <=> (R)-Acetoin + NADH + H+ (R02946, EC 1.1.1.4). Catalysed by meso-butanediol dehydrogenase / (S,S)-butanediol dehydrogenase / diacetyl reductase: Bra3105_16565.
  Diacetyl => (R)-Acetoin. (R)-Acetoin + NAD+ <=> Diacetyl + NADH + H+ (R02855, EC 1.1.1.303). Catalysed by meso-butanediol dehydrogenase / (S,S)-butanediol dehydrogenase / diacetyl reductase: Bra3105_16565.
  Diacetyl => (S)-Acetoin. Diacetyl + NADH + H+ <=> (S)-Acetoin + NAD+ (R09078, EC 1.1.1.304). Catalysed by meso-butanediol dehydrogenase / (S,S)-butanediol dehydrogenase / diacetyl reductase: Bra3105_16565.
  (S)-Acetoin <=> (S,S)-Butane-2,3-diol. (S,S)-Butane-2,3-diol + NAD+ <=> (S)-Acetoin + NADH + H+ (R03707, EC 1.1.1.76). Catalysed by meso-butanediol dehydrogenase / (S,S)-butanediol dehydrogenase / diacetyl reductase: Bra3105_16565.
  (S)-3-Hydroxybutanoyl-CoA <=> Acetoacetyl-CoA. (S)-3-Hydroxybutanoyl-CoA + NADP+ <=> Acetoacetyl-CoA + NADPH + H+ (R01976, EC 1.1.1.157). Catalysed by 3-hydroxybutyryl-CoA dehydrogenase: Bra3105_11665.
  meso-2,3-Butanediol <=> (R)-Acetoin. meso-2,3-Butanediol + NAD+ <=> (R)-Acetoin + NADH + H+ (R10505, EC 1.1.1.-). Catalysed by meso-butanediol dehydrogenase / (S,S)-butanediol dehydrogenase / diacetyl reductase: Bra3105_16565.
